Organism: Anopheles quadriannulatus. Proteins placed by automatic annotation (unreviewed entries).

Sub-pathway: 5-amino-1-(5-phospho-D-ribosyl)imidazole from N(2)-formyl-N(1)-(5-phospho-D-ribosyl)glycinamide
Step 2 of 2: phosphoribosylformylglycinamidine cyclo-ligase (EC 6.3.3.1); phosphoribosylamine--glycine ligase (EC 6.3.4.13); phosphoribosylglycinamide formyltransferase 1 (EC 2.1.2.2). Genes: AQUA015933 (A0A182XUE2)
  2-formamido-N(1)-(5-O-phospho-beta-D-ribosyl)acetamidine + ATP = 5-amino-1-(5-phospho-beta-D-ribosyl)imidazole + ADP + phosphate + H(+) [RHEA:23032]
  5-phospho-beta-D-ribosylamine + glycine + ATP = N(1)-(5-phospho-beta-D-ribosyl)glycinamide + ADP + phosphate + H(+) [RHEA:17453]
  N(1)-(5-phospho-beta-D-ribosyl)glycinamide + (6R)-10-formyltetrahydrofolate = N(2)-formyl-N(1)-(5-phospho-beta-D-ribosyl)glycinamide + (6S)-5,6,7,8-tetrahydrofolate + H(+) [RHEA:15053]

Sub-pathway: 5-amino-1-(5-phospho-D-ribosyl)imidazole-4-carboxamide from 5-amino-1-(5-phospho-D-ribosyl)imidazole-4-carboxylate
Step 2 of 2: adenylosuccinate lyase (EC 4.3.2.2). Genes: AQUA009586 (A0A182XIA7)
  (2S)-2-[5-amino-1-(5-phospho-beta-D-ribosyl)imidazole-4-carboxamido]succinate = 5-amino-1-(5-phospho-beta-D-ribosyl)imidazole-4-carboxamide + fumarate [RHEA:23920]
  N(6)-(1,2-dicarboxyethyl)-AMP = fumarate + AMP [RHEA:16853]

Sub-pathway: N(1)-(5-phospho-D-ribosyl)glycinamide from 5-phospho-alpha-D-ribose 1-diphosphate
Step 1 of 2: amidophosphoribosyltransferase (EC 2.4.2.14). Genes: AQUA005926 (A0A182X7Z0)
  5-phospho-beta-D-ribosylamine + L-glutamate + diphosphate = 5-phospho-alpha-D-ribose 1-diphosphate + L-glutamine + H2O [RHEA:14905]

Not placed at a step:
Other members. Genes: AQUA005927 (A0A182X7Z1), AQUA008919 (A0A182XGF1)

Pathway: IMP biosynthesis via de novo pathway (purine metabolism) in Anopheles quadriannulatus.
